Benzoate degradation - Leucobacter viscericola
KEGG pathway lvi00362
Organism: Leucobacter viscericola (Prokaryotes > Bacteria > Actinomycetota > Leucobacter)
Derived from the reference map by orthology, which does not show that the pathway is active here.
Class: Metabolism > Xenobiotics biodegradation and metabolism

## Reactions
  3-Oxoadipate => 3-Oxoadipyl-CoA. Succinyl-CoA + 3-Oxoadipate <=> Succinate + 3-Oxoadipyl-CoA (R02990, EC 2.8.3.6). Catalysed by 3-oxoadipate CoA-transferase, alpha subunit: G7068_10860; 3-oxoadipate CoA-transferase, beta subunit: G7068_10865.
  3-Oxoadipyl-CoA => Succinyl-CoA + Acetyl-CoA. Succinyl-CoA + Acetyl-CoA <=> CoA + 3-Oxoadipyl-CoA (R00829, EC 2.3.1.16). Catalysed by acetyl-CoA acyltransferase: G7068_01255.
  3,4-Dihydroxybenzoate => 3-Carboxy-cis,cis-muconate. 3,4-Dihydroxybenzoate + Oxygen <=> 3-Carboxy-cis,cis-muconate (R01631, EC 1.13.11.3). Catalysed by protocatechuate 3,4-dioxygenase, alpha subunit: pcaG (G7068_10840); protocatechuate 3,4-dioxygenase, beta subunit: pcaH (G7068_10835).
  3-Carboxy-cis,cis-muconate => 2-Carboxy-2,5-dihydro-5-oxofuran-2-acetate. 2-Carboxy-2,5-dihydro-5-oxofuran-2-acetate <=> 3-Carboxy-cis,cis-muconate (R03307, EC 5.5.1.2). Catalysed by 3-carboxy-cis,cis-muconate cycloisomerase: G7068_10845.
  2-Carboxy-2,5-dihydro-5-oxofuran-2-acetate <=> 2-Oxo-2,3-dihydrofuran-5-acetate. 2-Carboxy-2,5-dihydro-5-oxofuran-2-acetate <=> 2-Oxo-2,3-dihydrofuran-5-acetate + CO2 (R03470, EC 4.1.1.44). Catalysed by 4-carboxymuconolactone decarboxylase: pcaC (G7068_10855).
  4-Hydroxybenzoate <=> 3,4-Dihydroxybenzoate. 4-Hydroxybenzoate + Oxygen + NADPH + H+ <=> 3,4-Dihydroxybenzoate + NADP+ + H2O (R01298, EC 1.14.13.2). Catalysed by p-hydroxybenzoate 3-monooxygenase: G7068_10890.
  3-Oxopimeloyl-CoA => Glutaryl-CoA. 3-Oxopimeloyl-CoA + CoA <=> Glutaryl-CoA + Acetyl-CoA (R05586, EC 2.3.1.16). Catalysed by acetyl-CoA acyltransferase: G7068_01255.
  Glutaryl-CoA => Crotonoyl-CoA. Glutaryl-CoA + Electron-transferring flavoprotein <=> Crotonoyl-CoA + Reduced electron-transferring flavoprotein + CO2 (R02488, EC 1.3.8.6). Catalysed by glutaryl-CoA dehydrogenase: G7068_05180, G7068_06125, G7068_06905.
  Crotonoyl-CoA => (S)-3-Hydroxybutanoyl-CoA. (S)-3-Hydroxybutanoyl-CoA <=> Crotonoyl-CoA + H2O (R03026, EC 4.2.1.17). Catalysed by enoyl-CoA hydratase: G7068_03530.
  (S)-3-Hydroxybutanoyl-CoA => Acetoacetyl-CoA. (S)-3-Hydroxybutanoyl-CoA + NADP+ <=> Acetoacetyl-CoA + NADPH + H+ (R01976, EC 1.1.1.157). Catalysed by 3-hydroxybutyryl-CoA dehydrogenase: G7068_10200.
  Acetoacetyl-CoA => Acetyl-CoA. 2 Acetyl-CoA <=> CoA + Acetoacetyl-CoA (R00238, EC 2.3.1.16, 2.3.1.9). Catalysed by acetyl-CoA C-acetyltransferase: G7068_10815, G7068_14960; acetyl-CoA acyltransferase: G7068_01255.
